DTTP biosynthesis in Dyella japonica A8

Class: Pyrimidine metabolism. Proteins placed by automatic annotation (unreviewed entries).

Member: thymidylate synthase (EC 2.1.1.45). Genes: thyA (HY57_08125, A0A075JYS3)
  dUMP + (6R)-5,10-methylene-5,6,7,8-tetrahydrofolate = 7,8-dihydrofolate + dTMP [RHEA:12104]
